Aromatic amino acid biosynthesis in Candidatus Coatesbacteria bacterium

Genome GCA_020348885.1 (Other_Bacteria); 1 of 23 orthologous groups present.

- AroB, 3-dehydroquinate synthetase (COG0337; EC 4.2.3.4): JSW52_01890 (UCE27529.1, 334 aa)
  7-phospho-2-dehydro-3-deoxy-D-arabino-heptonate = 3-dehydroquinate + phosphate
Not found in this genome: AroGA (COG2876), AroG1 (COG0722), AroG2 (COG3200), AroD (COG0710), AroQ (COG0757), AroE (COG0169), AroK (COG0703), AroK2 (COG1685), AroA (COG0128), AroC (COG0082), PheA (COG1605), AroH (COG4401), PheA2 (COG0077), TyrA (COG0287), TrpE (COG0147), PabA (COG0512), TrpD (COG0547), TrpF (COG0135), TrpC (COG0134), TrpA (COG0159), TrpB (COG0133), TrpB2 (COG1350)
